Nucleotide excision repair - Pseudomonas frederiksbergensis
KEGG pathway pfk03420
Organism: Pseudomonas frederiksbergensis (Prokaryotes > Bacteria > other Gammaproteobacteria > Pseudomonas)
Projected from a reference pathway through KEGG orthologs, so not all of it need apply to this organism.
Class: Genetic Information Processing > Replication and repair

Genes
PFAS1_21010: transcription-repair coupling factor [K03723; EC 5.6.2.4]
PFAS1_14425: excinuclease ABC subunit A [K03701]
PFAS1_23670: excinuclease ABC subunit A [K03701]
PFAS1_21230: excinuclease ABC subunit B [K03702]
PFAS1_23955: excinuclease ABC subunit C [K03703]
PFAS1_09675: DNA helicase UvrD [K03657; EC 5.6.2.4]
PFAS1_11405: DNA helicase II [K03657; EC 5.6.2.4]
PFAS1_10715: DNA polymerase I [K02335; EC 2.7.7.7]
PFAS1_13340: DNA ligase B [K01972; EC 6.5.1.2]
PFAS1_20725: DNA ligase (NAD(+)) LigA [K01972; EC 6.5.1.2]
PFAS1_26345: ATP-dependent DNA helicase [K10844; EC 5.6.2.3]
